D-Glutamine and D-glutamate metabolism in Lacrimispora celerecrescens
Subsystem of [Clostridium]_celerecrescens_strain_152B_SEED_model (LuisSoares/MMinte), a genome-scale metabolic model of Lacrimispora celerecrescens. It holds 4 reactions and 12 genes.
The model file names no subsystems; reactions are grouped by the subsystem or pathway that their identifiers have in BiGG, VMH, KEGG or MetaCyc, so a group may be only a fragment of its pathway.

- ATP + L-Alanine + UDP-MurNAc → ADP + Phosphate + H+ + UDP-N-acetylmuramoyl-L-alanine in the cytosol_0. UDP-N-acetylmuramate:L-alanine ligase (ADP-forming) (EC 6.3.2.8), encoded by RefSeq.29354.3.JPME01000028.CDS.78224.79603.rev or fig|29354.3.peg.3990.
- ATP + D-Glutamate + UDP-N-acetylmuramoyl-L-alanine → ADP + Phosphate + H+ + UDP-N-acetylmuramoyl-L-alanyl-D-glutamate in the cytosol_0. UDP-N-acetylmuramoyl-L-alanine:D-glutamate ligase(ADP-forming) (EC 6.3.2.9), encoded by fig|29354.3.peg.1972 or RefSeq.29354.3.JPME01000012.CDS.111363.112709.fwd.
- L-Glutamate ⇌ D-Glutamate in the cytosol_0. glutamate racemase (EC 5.1.1.3), encoded by (fig|29354.3.peg.2509 or RefSeq.29354.3.JPME01000014.CDS.143110.143928.rev) or (fig|29354.3.peg.1171 or RefSeq.29354.3.JPME01000008.CDS.105778.106638.rev or RefSeq.29354.3.JPME01000008.CDS.88016.88828.rev or fig|29354.3.peg.1155).
- D-Glutamate ⇌ H2O + 5-Oxo-D-proline in the cytosol_0. D glutamate hydro lyase cyclizing 5 oxo D proline forming (EC 4.2.1.48), encoded by fig|29354.3.peg.844 or RefSeq.29354.3.JPME01000006.CDS.123640.124776.fwd.